UMP biosynthesis via salvage pathway in Streptomyces calidiresistens

Class: Pyrimidine metabolism. Proteins placed by automatic annotation (unreviewed entries).

Sub-pathway: UMP from uracil
Step 1 of 1: uracil phosphoribosyltransferase (EC 2.4.2.9). Genes: upp (FOE67_07010, A0A7W3XW15)
  UMP + diphosphate = 5-phospho-alpha-D-ribose 1-diphosphate + uracil [RHEA:13017]
